Organism: Crocosphaera subtropica ATCC 51142. Proteins placed by automatic annotation (unreviewed entries).

Sub-pathway: (S)-dihydroorotate from bicarbonate
Step 1 of 3: carbamoyl-phosphate synthase (glutamine-hydrolyzing) (EC 6.3.5.5); glutaminase (EC 3.5.1.2). Genes: carA (cce_0902, B1WS59)
  hydrogencarbonate + L-glutamine + 2 ATP + H2O = carbamoyl phosphate + L-glutamate + 2 ADP + phosphate + 2 H(+) [RHEA:18633]
  L-glutamine + H2O = L-glutamate + NH4(+) [RHEA:15889]
Step 1 of 3: carbamoyl-phosphate synthase (glutamine-hydrolyzing) (EC 6.3.5.5); carbamoyl-phosphate synthase (ammonia) (EC 6.3.4.16). Genes: carB (cce_2038, B1X1F9)
  hydrogencarbonate + L-glutamine + 2 ATP + H2O = carbamoyl phosphate + L-glutamate + 2 ADP + phosphate + 2 H(+) [RHEA:18633]
  hydrogencarbonate + NH4(+) + 2 ATP = carbamoyl phosphate + 2 ADP + phosphate + 2 H(+) [RHEA:18029]
Step 2 of 3: aspartate carbamoyltransferase (EC 2.1.3.2). Genes: pyrB (cce_4693, B1WWB3)
  carbamoyl phosphate + L-aspartate = N-carbamoyl-L-aspartate + phosphate + H(+) [RHEA:20013]

Sub-pathway: UMP from orotate
Step 1 of 2: orotate phosphoribosyltransferase (EC 2.4.2.10). Genes: pyrE (cce_1514, B1WXC0)
  orotidine 5'-phosphate + diphosphate = orotate + 5-phospho-alpha-D-ribose 1-diphosphate [RHEA:10380]
Step 2 of 2: orotidine-5'-phosphate decarboxylase (EC 4.1.1.23). Genes: pyrF (cce_1527, B1WXD3)
  orotidine 5'-phosphate + H(+) = UMP + CO2 [RHEA:11596]
Step 2 of 2: orotidine-5'-phosphate decarboxylase (EC 4.1.1.23); orotate phosphoribosyltransferase (EC 2.4.2.10). Genes: pyrFE (cce_0502, B1WP71)
  orotidine 5'-phosphate + H(+) = UMP + CO2 [RHEA:11596]
  orotidine 5'-phosphate + diphosphate = orotate + 5-phospho-alpha-D-ribose 1-diphosphate [RHEA:10380]

Not placed at a step:
Other members. Genes: cce_3252 (B1WXQ9)

Pathway: UMP biosynthesis via de novo pathway (pyrimidine metabolism) in Crocosphaera subtropica ATCC 51142.
